One subsystem of Path2Models BMID000000142240, a genome-scale metabolic model of Ajellomyces capsulata (strain NAm1 / WU24): 18 reactions and 10 genes.
The model assigns no subsystems; reactions are grouped by the KEGG pathway of their KEGG reaction, so a group may be only a fragment of its pathway. Arrows are two-way because the pipeline did not curate directions.

1. hexadecanoyl-CoA:NADP+ trans-2-oxidoreductase, EC 1.3.1.38, 1.3.1.8
   H(+) + (E)-hexadec-2-enoyl-CoA + NADPH <-> NADP(+) + palmitoyl-CoA  (intracellular)
   Genes: HCAG_07622

2. trans-Tetradec-2-enoyl-CoA reductase, EC 1.3.1.38, 1.3.1.8
   H(+) + NADPH + trans-tetradec-2-enoyl-CoA <-> myristoyl-CoA(4-) + NADP(+)  (intracellular)
   Genes: HCAG_07622

3. trans-Dodec-2-enoyl-CoA reductase, EC 1.3.1.38, 1.3.1.8
   H(+) + NADPH + trans-dodec-2-enoyl-CoA(4-) <-> lauroyl-CoA(4-) + NADP(+)  (intracellular)
   Genes: HCAG_07622

4. trans-Dec-2-enoyl-CoA reductase, EC 1.3.1.38, 1.3.1.8
   H(+) + trans-dec-2-enoyl-CoA + NADPH <-> decanoyl-CoA + NADP(+)  (intracellular)
   Genes: HCAG_07622

5. trans-Oct-2-enoyl-CoA reductase, EC 1.3.1.38, 1.3.1.8
   H(+) + NADPH + trans-oct-2-enoyl-CoA <-> octanoyl-CoA(4-) + NADP(+)  (intracellular)
   Genes: HCAG_07622

6. trans-Hex-2-enoyl-CoA reductase, EC 1.3.1.38, 1.3.1.8
   H(+) + NADPH + trans-hex-2-enoyl-CoA <-> NADP(+) + hexanoyl-CoA  (intracellular)
   Genes: HCAG_07622

7. (3R)-3-Hydroxyacyl-CoA:NADP+ oxidoreductase, EC 1.1.1.330, 1.1.1.36
   H(+) + NADPH + 3-oxo-fatty acyl-CoA <-> NADP(+) + (R)-3-hydroxyacyl-CoA  (intracellular)
   Genes: HCAG_07127

8. acyl-CoA:NADP+ 2-oxidoreductase, EC 1.3.1.37, 1.3.1.38, 1.3.1.8, 1.3.1.93
   H(+) + trans-2,3-didehydroacyl-CoA + NADPH <-> acyl-CoA + NADP(+)  (intracellular)
   Genes: HCAG_01670 or HCAG_07622

9. acyl-CoA:malonyl-CoA C-acyltransferase (decarboxylating), EC 2.3.1.199
   CoA + CO(2) + 3-oxo-fatty acyl-CoA <-> malonyl-CoA(5-) + acyl-CoA  (intracellular)
   Genes: HCAG_00436

10. Palmitoyl-CoA hydrolase, EC 3.1.2.2, 3.1.2.22
   H2O + palmitoyl-CoA <-> H(+) + palmitate + CoA  (intracellular)
   Genes: HCAG_01140 or HCAG_06958 or HCAG_08180

11. (S)-3-Hydroxyhexadecanoyl-CoA hydro-lyase, EC 4.2.1.17, 4.2.1.74
   H2O + (E)-hexadec-2-enoyl-CoA <-> (S)-3-hydroxypalmitoyl-CoA  (intracellular)
   Genes: HCAG_08058

12. (S)-3-Hydroxytetradecanoyl-CoA hydro-lyase, EC 4.2.1.17, 4.2.1.74
   H2O + trans-tetradec-2-enoyl-CoA <-> (S)-3-hydroxytetradecanoyl-CoA  (intracellular)
   Genes: HCAG_08058

13. (S)-3-Hydroxydodecanoyl-CoA hydro-lyase, EC 4.2.1.17, 4.2.1.74
   H2O + trans-dodec-2-enoyl-CoA(4-) <-> (S)-3-hydroxylauroyl-CoA  (intracellular)
   Genes: HCAG_08058

14. (S)-Hydroxydecanoyl-CoA hydro-lyase, EC 4.2.1.17, 4.2.1.74
   H2O + trans-dec-2-enoyl-CoA <-> (S)-3-hydroxydecanoyl-CoA  (intracellular)
   Genes: HCAG_08058

15. (S)-Hydroxyoctanoyl-CoA hydro-lyase, EC 4.2.1.17, 4.2.1.74
   H2O + trans-oct-2-enoyl-CoA <-> (S)-3-hydroxyoctanoyl-CoA  (intracellular)
   Genes: HCAG_08058

16. (S)-Hydroxyhexanoyl-CoA hydro-lyase, EC 4.2.1.-, 4.2.1.17, 4.2.1.74
   H2O + trans-hex-2-enoyl-CoA <-> (S)-3-hydroxyhexanoyl-CoA  (intracellular)
   Genes: HCAG_08058

17. (3S)-3-Hydroxyacyl-CoA hydro-lyase, EC 4.2.1.134, 4.2.1.17, 4.2.1.74
   H2O + trans-2,3-didehydroacyl-CoA <-> (S)-3-hydroxyacyl-CoA  (intracellular)
   Genes: HCAG_01309 or HCAG_08058

18. butanoyl-CoA:acetyl-CoA C-butanoyltransferase, EC 2.3.1.155, 2.3.1.16, 2.3.1.9
   CoA + 3-oxohexanoyl-CoA <-> acetyl-CoA(4-) + butanoyl-CoA  (intracellular)
   Genes: HCAG_08621

Genes: HCAG_01140, HCAG_06958, HCAG_08180, HCAG_07622, HCAG_08058, HCAG_07127, HCAG_01670, HCAG_01309, HCAG_00436, HCAG_08621

Subsystem: Fatty acid elongation